# Cysteine and methionine metabolism - Ectothiorhodospiraceae bacterium BW-2
KEGG pathway ebx00270
Organism: Ectothiorhodospiraceae bacterium BW-2 (Prokaryotes > Bacteria > other Gammaproteobacteria > unclassified Ectothiorhodospiraceae)
Projected from a reference pathway through KEGG orthologs, so not all of it need apply to this organism.
Only part of this genome's gene assignments is listed here.
Class: Metabolism > Amino acid metabolism

Cysteine and methionine are sulfur-containing amino acids. Cysteine is synthesized from serine through different pathways in different organism groups. In bacteria and plants, cysteine is converted from serine (via acetylserine) by transfer of hydrogen sulfide. In animals, methionine-derived homocysteine is used as sulfur source and its condensation product with serine (cystathionine) is converted to cysteine. Cysteine is metabolized to pyruvate in multiple routes. Methionine is an essential amino acid, which animals cannot synthesize. In bacteria and plants, methionine is synthesized from aspartate. S-Adenosylmethionine (SAM), synthesized from methionine and ATP, is a methyl group donor in many important transfer reactions including DNA methylation for regulation of gene expression. SAM may also be used to regenerate methionine in the methionine salvage pathway.

## Reactions
S-Methyl-5-thio-D-ribose 1-phosphate <=> S-Methyl-5-thio-D-ribulose 1-phosphate (R04420, EC 5.3.1.23). Catalysed by methylthioribose-1-phosphate isomerase: mtnA (D5085_11275).
4-Phospho-L-aspartate => L-Aspartate 4-semialdehyde. L-Aspartate 4-semialdehyde + Orthophosphate + NADP+ <=> 4-Phospho-L-aspartate + NADPH + H+ (R02291, EC 1.2.1.11). Catalysed by aspartate-semialdehyde dehydrogenase: asd (D5085_14085).
L-Serine <=> O-Acetyl-L-serine. L-Serine + Acetyl-CoA <=> O-Acetyl-L-serine + CoA (R00586, EC 2.3.1.30). Catalysed by serine O-acetyltransferase: cysE (D5085_11570).
O-Phospho-L-serine <=> 3-Phosphonooxypyruvate. O-Phospho-L-serine + 2-Oxoglutarate <=> 3-Phosphonooxypyruvate + L-Glutamate (R04173, EC 2.6.1.52). Catalysed by phosphoserine aminotransferase: serC (D5085_17085).
O-Acetyl-L-serine => S-Sulfo-L-cysteine. O-Acetyl-L-serine + Thiosulfate <=> S-Sulfo-L-cysteine + Acetate (R03132, EC 2.5.1.144). Catalysed by S-sulfo-L-cysteine synthase (O-acetyl-L-serine-dependent): cysM (D5085_17385).
